Organism: Mus musculus
Category: Physiological

Reactions and transport
1. Transport: Vasopressin => Vasopressin
2. Transport: Renin-1 (Ren1) => Renin-1 (Ren1)
3. Transport: Angiotensinogen (Agt) => Angiotensinogen (Agt)
4. Angiotensinogen (Agt) => Angiotensin I; enzyme: Renin-1 (Ren1); EC 3.4.23.15
5. Angiotensin I => Angiotensin II

Linked pathways
Striated Muscle Contraction (SMP0000588) via Angiotensin II; Kidney Function (SMP0000483) via Vasopressin; Steroidogenesis (SMP0000130) via Type-1A angiotensin II receptor, Angiotensin II, Aldosterone

Proteins
Renin-1 (Ren1, Q62154); Type-1A angiotensin II receptor (Agtr1a, P29754); Angiotensinogen (Agt, P11859)

Metabolites
Aldosterone; Angiotensin I; Angiotensin II; Vasopressin

Description
Angiotensin is a peptide hormone that is part of the renin-angiotensin system responsible for regulating fluid homeostasis and blood pressure. It is involved in various means to increase the body's blood pressure, hence why it is a target for many pharmceutical drugs that treat hypertension and cardiac conditions. Angiotensin II, the primary agent to inducing an increased blood pressure, is formed in the general circulation when it is cleaved from a string of precursor molecules. Angiotensinogen is converted into angiotensin I with the action of renin, an enzyme secreted from the kidneys. From there, angiotensin I is converted to the central agent, angiotensin II, with the aid of angiotensin-converting enzyme (ACE) so that it is available in the circulation to act on numerous areas in the body when an increase in blood pressure is needed. Angiotensin II can act directly on receptors on the smooth muscle cells of the tunica media layer in the blood vessel to induce vasoconstriction and a subsequent increase in blood pressure. However, it can also influence the blood pressure by aiding in an increase of the circulating blood volume. Angiotensin II can cause vasopressin to be released, which is a hormone involved in regulating water reabsorption. Vasopressin is created in the supraoptic nuclei and they travel down the neurosecretory neuron axon to be stored in the neuronal terminals within the posterior pituitary. Angiotensin II in the cerebral circulation triggers the release of vasopressin from the posterior pituitary gland. From there, vasopressin enters into the systemic blood circulation where it eventually binds to receptors on epithelial cells in the collecting ducts of the nephron. The binding of vasopressin causes vesicles of epithelial cells to fuse with the plasma membrane. These vesicles contain aquaporin II, which are proteins that act as water channels once they have bound to the plasma membrane. As a result, the permeability of the collecting duct changes to allow for water reabsorption back into the blood circulation. Angiotensin II also has an effect on the hypothalmus, where it helps trigger a thirst sensation. Correspondingly, there will be an increase in oral water uptake into the body, which would then also increase the circulating blood volume. Another way that angiotensin II helps increase the blood volume is by acting on the adrenal cortex to stimulate aldosterone release, which is responsible for increasing sodium reuptake in the distal convoluted tubules and the collecting duct. It is formed when angiotensin II binds to receptors on the zona glomerulosa cells in the adrenal cortex, which triggers a signaling cascade that eventually activates the steroidogenic acute regulatory (StAR) protein to allow for cholesterol uptake into the mitochondria. Cholesterol then undergoes a series of reactions during steroidogenesis, which is a process that ultimately leads to the synthesis of aldosterone from cholesterol. Aldosterone then goes to act on the distal convoluted tubule and the collecting duct to make them more permeable to sodium to allow for its reuptake. Water subsequently follows sodium back into the system, which would therefore increase the circulating blood volume. In addition, potassium and hydrogen are also being excreted into the urine simultaneously to maintain the electrolyte balance.

Pathway: Angiotensin Metabolism (SMP0119371, PW120594)